MapMan bin: Lipid metabolism > lipid degradation > fatty acid degradation > alternative beta-oxidation
Species: Dioscorea dumetorum
Database: MapMan bin assignment (PLAZA 5.0)
Identifier: 5.7.3.3
Parent bin: Lipid metabolism > lipid degradation > fatty acid degradation
Child terms with annotated genes: Lipid metabolism > lipid degradation > fatty acid degradation > alternative beta-oxidation > monofunctional enoyl-CoA hydratase (4); Lipid metabolism > lipid degradation > fatty acid degradation > alternative beta-oxidation > monofunctionial hydroxyacyl-CoA dehydrogenase (2)

Lipid metabolism > lipid degradation > fatty acid degradation > alternative beta-oxidation > monofunctional enoyl-CoA hydratase (4):
DDU407G0086, DDU407G0471, DDU878G0014, DDU878G0015

Lipid metabolism > lipid degradation > fatty acid degradation > alternative beta-oxidation > monofunctionial hydroxyacyl-CoA dehydrogenase (2):
DDU524G0273, DDU857G0025
